Organism: Mucilaginibacter paludis DSM 18603. Proteins placed by automatic annotation (unreviewed entries).

Sub-pathway: 3-deoxy-D-manno-octulosonate from D-ribulose 5-phosphate
Step 2 of 3: 3-deoxy-8-phosphooctulonate synthase (EC 2.5.1.55). Genes: Mucpa_0020 (H1YCN7)
  D-arabinose 5-phosphate + phosphoenolpyruvate + H2O = 3-deoxy-alpha-D-manno-2-octulosonate-8-phosphate + phosphate [RHEA:14053]

Pathway: 3-deoxy-D-manno-octulosonate biosynthesis (carbohydrate biosynthesis) in Mucilaginibacter paludis DSM 18603.
